MapMan bin: Enzyme classification > EC_1 oxidoreductases > EC_1.18 oxidoreductase acting on iron-sulfur protein as donor
Species: Dioscorea dumetorum
Database: MapMan bin assignment (PLAZA 5.0)
Identifier: 50.1.17
Parent bin: Enzyme classification > EC_1 oxidoreductases

Genes assigned to this bin (2):
- DDU689G0301
- DDU689G0356
